One subsystem of EMBL GEMs Sphingobium herbicidovorans MH, a genome-scale metabolic model of Sphingobium herbicidovorans MH: 3 reactions and 3 genes.
The model file names no subsystems; reactions are grouped by the subsystem or pathway that their identifiers have in BiGG, VMH, KEGG or MetaCyc, so a group may be only a fragment of its pathway.

1. Pyruvate carboxylase, EC 6.4.1.1
   ATP + Bicarbonate + Pyruvate → ADP + H+ + Oxaloacetate + Phosphate  (cytosol)
   Genes: WP_037463658.1

2. Pyruvate dehydrogenase (dihydrolipoamide dehydrogenase) reversible, EC 1.8.1.4
   Nicotinamide adenine dinucleotide + Dihydrolipoamide → H+ + Nicotinamide adenine dinucleotide - reduced + Lipoamide  (cytosol)
   Genes: WP_037461860.1

3. Oxoglutarate dehydrogenase (lipoamide), EC 1.2.4.2
   2-Oxoglutarate + H+ + Lipoamide ⇌ CO2 + S Succinyldihydrolipoamide  (cytosol)
   Genes: WP_037461855.1

Subsystem: TCA cycle